Hydrogen sulfide biosynthesis in Debaryomyces hansenii CBS767

Class: Sulfur metabolism. Proteins placed by automatic annotation (unreviewed entries).

Sub-pathway: sulfite from sulfate
Step 2 of 3: adenylyl-sulfate kinase (EC 2.7.1.25). Genes: DEHA2E12804g (Q6BPK7)
  adenosine 5'-phosphosulfate + ATP = 3'-phosphoadenylyl sulfate + ADP + H(+) [RHEA:24152]
